Organism: Alicyclobacillus hesperidum. Proteins placed by automatic annotation (unreviewed entries).

Sub-pathway: 1-deoxy-D-xylulose 5-phosphate from D-glyceraldehyde 3-phosphate and pyruvate
Step 1 of 1: 1-deoxy-D-xylulose-5-phosphate synthase (EC 2.2.1.7). Genes: dxs (SAMN04489725_102139, A0A1H2R2K3)
  D-glyceraldehyde 3-phosphate + pyruvate + H(+) = 1-deoxy-D-xylulose 5-phosphate + CO2 [RHEA:12605]

Pathway: 1-deoxy-D-xylulose 5-phosphate biosynthesis (metabolic intermediate biosynthesis) in Alicyclobacillus hesperidum.
